N(7)-methylguanine-tRNA biosynthesis in Fischerella muscicola CCMEE 5323

Class: tRNA modification. Proteins placed by automatic annotation (unreviewed entries).

Member: tRNA (guanine(46)-N(7))-methyltransferase (EC 2.1.1.33). Genes: trmB (CEN44_11445, A0A2N6K3H1)
  guanosine(46) in tRNA + S-adenosyl-L-methionine = N(7)-methylguanosine(46) in tRNA + S-adenosyl-L-homocysteine [RHEA:42708]
